AMP biosynthesis via salvage pathway in Burkholderia cenocepacia J2315

Class: Purine metabolism. Proteins placed by automatic annotation (unreviewed entries).

Sub-pathway: AMP from adenine
Step 1 of 1: adenine phosphoribosyltransferase (EC 2.4.2.7). Genes: apt (BCAL0820, B4EAT1)
  AMP + diphosphate = 5-phospho-alpha-D-ribose 1-diphosphate + adenine [RHEA:16609]
